phosphatidylcholine biosynthesis IV

Organism: Zea mays NC358
Source: MaizeGDB_E2P2_NC358 E2P2 pathway table (computationally predicted pathway/genome database)

Identifier: PWY4FS-4
Pathway class: Phosphatidylcholine Biosynthesis
Evidence in the reference record: experimental
References: PMID 7998981, 16666464, 16666397

Summary (from the reference record of this pathway):
Phosphatidylcholine is one of the major constituents of membrane phospholipids (see superpathway of phospholipid biosynthesis II (plants)). The phosphatidylcholine biosynthetic pathways vary among different organisms. There are at least four alternative routes have been reported in plants. Two additional routes were reported in animals[PMID 438165] and bacteria[PMID 10858449]. 1) The Kennedy pathway (phosphatidylcholine biosynthesis I) depends on choline kinase and on the availability of choline. 2) The second pathway (phosphatidylcholine biosynthesis II) depends on three consecutive N-methylation steps that are carried out on phospho-bases, phosphoethanolamine, phospho-N-methylethanolamine, and phospho-N-dimethylethanolamine. 3) The third pathway (phosphatidylcholine biosynthesis IV) depends on an initial N-methylation with phospho-base phosphoethanolamine, and followed by two downstream N-methylations on phosphatidyl-bases, phosphatidyl-N-methylethanolamine and phosphatidyl-N-dimethylethanolamine. In plants, phosphatidyl-N-methylethanolamine is believed to be derived from CDP-methylethanolamine, whereas in animals, it is a direct methylation product from phosphatidylethanolamine[PMID 438165]. 4) The forth pathway (depicted here) depends on two N-methylations with phospho-base phosphoethanolamine and phospho-N-methylethanolamine, followed by a downstream N-methylation on phosphatidyl-base phosphatidyl-N-dimethylethanolamine. Radio tracer experiments with crude cell extracts suggested such a pathway in carrot[PMID 16666464] and in olive[PMID 7998981].

Reaction steps:
1. S-adenosyl-L-methionine + O-phosphoethanolamine => H+ + S-adenosyl-L-homocysteine + N-methylethanolamine phosphate (EC 2.1.1.103; 2.1.1.103-RXN)
   enzyme: phosphoethanolamine N-methyltransferase, encoded by Zm00037ab046040, Zm00037ab108960, Zm00037ab148880, Zm00037ab149940, Zm00037ab156880, Zm00037ab223990, Zm00037ab225850, Zm00037ab298970, Zm00037ab345260, Zm00037ab349980, Zm00037ab365070, Zm00037ab371610
2. S-adenosyl-L-methionine + N-methylethanolamine phosphate => H+ + N-dimethylethanolamine phosphate + S-adenosyl-L-homocysteine (EC 2.1.1.103; RXN-5642)
   no enzyme is linked to this step in the database
3. H+ + N-dimethylethanolamine phosphate + CTP => CDP-N-dimethylethanolamine + diphosphate (EC 2.7.7; RXN4FS-3)
   no enzyme is linked to this step in the database
4. CDP-N-dimethylethanolamine + a 1,2-diacyl-sn-glycerol => a phosphatidyl-N-dimethylethanolamine + CMP + H+ (EC 2.7.8; RXN4FS-4)
   no enzyme is linked to this step in the database
5. S-adenosyl-L-methionine + a phosphatidyl-N-dimethylethanolamine => a phosphatidylcholine + S-adenosyl-L-homocysteine + H+ (EC 2.1.1.71; RXN4FS-2)
   enzyme: phosphatidyl-N-methylethanolamine N-methyltransferase, encoded by Zm00037ab185770

Genes (13): Zm00037ab046040, Zm00037ab108960, Zm00037ab148880, Zm00037ab149940, Zm00037ab156880, Zm00037ab223990, Zm00037ab225850, Zm00037ab298970, Zm00037ab345260, Zm00037ab349980, Zm00037ab365070, Zm00037ab371610, Zm00037ab185770
